L-leucine degradation in Blastocystis hominis

Class: Amino-acid degradation. Proteins placed by automatic annotation (unreviewed entries).

Sub-pathway: (S)-3-hydroxy-3-methylglutaryl-CoA from 3-isovaleryl-CoA
Step 2 of 3: methylcrotonoyl-CoA carboxylase (EC 6.4.1.4). Genes: GSBLH_T00000668001 (D8LXL0)
  3-methylbut-2-enoyl-CoA + hydrogencarbonate + ATP = 3-methyl-(2E)-glutaconyl-CoA + ADP + phosphate + H(+) [RHEA:13589]
